Pathway: Tetracycline biosynthesis - Streptomyces liangshanensis
KEGG pathway slia00253
Organism: Streptomyces liangshanensis (Prokaryotes > Bacteria > Actinomycetota > Streptomyces)
Derived from the reference map by orthology, which does not show that the pathway is active here.
Class: Metabolism > Metabolism of terpenoids and polyketides

Tetracyclines are aromatic polyketide antibiotics produced by Streptomyces species via type II polyketide synthases (PKSs). Tetracyclines contain a linear tetracyclic skeleton, which is formed from a malonamate starter unit and malonyl-CoA extender units through a common polyketide pathway. This diagram shows biosynthesis of naturally occurring tetracyclines (tetracycline, oxytetracycline and chlortetracycline) via a common intermediate anhydrotetracycline.

## Reactions
* Malonyl-CoA + Malonamoyl-[acyl-carrier protein] => 18-Carbamoyl-3,5,7,9,11,13,15,17-octaoxooctadecanoyl-[acp]. Malonamoyl-[acyl-carrier protein] + 8 Malonyl-CoA <=> 18-Carbamoyl-3,5,7,9,11,13,15,17-octaoxooctadecanoyl-[acp] + 8 CO2 + 8 CoA (R11516, EC 2.3.1.260). Catalysed by minimal PKS ketosynthase (KS/KS alpha): HA039_05715; minimal PKS chain-length factor (CLF/KS beta): HA039_05720; minimal PKS acyl carrier protein: HA039_05730.
* 18-Carbamoyl-3,5,7,9,11,13,15,17-octaoxooctadecanoyl-[acp] => C-9 Reduced nonaketamide. 18-Carbamoyl-3,5,7,9,11,13,15,17-octaoxooctadecanoyl-[acp] + NADPH + H+ <=> C-9 Reduced nonaketamide + NADP+ (R06642, EC 1.1.1.-). Catalysed by ketoreductase: fabG (HA039_01270), HA039_05700.

## Other genes on the map
* HA039_20555: flavin reductase family protein [K21297; EC 1.5.1.36]

## Modules complete in this genome
* Type II polyketide backbone biosynthesis, acyl-CoA + malonyl-CoA => polyketide (M00778)
